Xam_rpfCGH_CSM_workspace (davidoctaviobotero/Xpm_metabolic_model): Reactions with no subsystem (part 2 of 2)
Organism: Xanthomonas phaseoli pv. manihotis str. CIO151
262 reactions and 241 genes.

125. MNXR69802
   CO2 + MNXM2859 <=> 2 H+ + MNXM92581  (cytosol)
   Genes: 1185660.4.peg.2635

126. MNXR3312
   H+ + Tetradecanoate (n-C14:0) + Sn-Glycero-3-phosphoethanolamine <=> H2O + MNXM3446  (cytosol)
   Genes: 1185660.4.peg.477

127. MNXR94250
   H2O + MNXM145672 <=> H+ + Tetradecanoate (n-C14:0) + MNXM146503  (cytosol)
   Genes: 1185660.4.peg.1329

128. MNXR94261
   H2O + MNXM145672 <=> H+ + Tetradecanoate (n-C14:0) + MNXM147678  (cytosol)
   Genes: 1185660.4.peg.1329

129. MNXR3279
   H+ + Hexadecanoate (n-C16:0) + Sn-Glycero-3-phosphoethanolamine <=> H2O + MNXM6600  (cytosol)
   Genes: 1185660.4.peg.477

130. MNXR94258
   H+ + Hexadecanoate (n-C16:0) + MNXM6600 <=> H2O + Phosphatidylethanolamine (dihexadecanoyl, n-C16:0)  (cytosol)
   Genes: 1185660.4.peg.1329

131. MNXR69813
   L-Serine + CDP-1,2-ditetradecanoylglycerol => 2 H+ + CMP C9H12N3O8P + MNXM92581  (cytosol)
   Genes: 1185660.4.peg.2356 or 1185660.4.peg.3482

132. MNXR3495
   5-Methyltetrahydrofolate + MNXM123 <=> 5,6,7,8-Tetrahydrofolate + L-Methionine  (cytosol)
   Genes: 1185660.4.peg.1415 or 1185660.4.peg.1417

133. MNXR7613
   MNXM123 + 5mthglu <=> L-Methionine + Tetrahydropteroyltri L glutamate C24H34N8O12  (cytosol)
   Genes: 1185660.4.peg.339

134. MNXR29256
   S-Adenosyl-L-methionine + Tetrahydropteroyltri L glutamate C24H34N8O12 => H+ + S-Adenosyl-L-homocysteine + 5mthglu  (cytosol)
   Genes: 1185660.4.peg.339

135. MNXR5475
   S-Adenosyl-L-methionine + Uroporphyrinogen III <=> H+ + S-Adenosyl-L-homocysteine + MNXM2152  (cytosol)
   Genes: 1185660.4.peg.2204

136. MNXR6043
   S-Adenosyl-L-methionine + MNXM2152 <=> S-Adenosyl-L-homocysteine + Dihydrosirohydrochlorin  (cytosol)
   Genes: 1185660.4.peg.2204

137. MNXR578
   Adenosine + MNXM123 <=> H2O + S-Adenosyl-L-homocysteine  (cytosol)
   Genes: 1185660.4.peg.847 or 1185660.4.peg.1888

138. MNXR81103
   H+ + S-Adenosyl-L-homocysteine + Menaquinone 7 C46H64O2 => S-Adenosyl-L-methionine + MNXM715  (cytosol)
   Genes: unknown gene

139. MNXR79883
   H+ + NADH + CO2 + Diphosphate + MNXM715 => NAD+ + All-trans-Heptaprenyl diphosphate + 1,4-Dihydroxy-2-naphthoate  (cytosol)
   Genes: unknown gene

140. MNXR85363
   S-Adenosyl-L-methionine + MNXM5555 => S-Adenosyl-L-homocysteine + Ubiquinone-8  (cytosol)
   Genes: unknown gene

141. ICH
   H2O + IMP C10H11N4O8P <=> 5-Formamido-1-(5-phospho-D-ribosyl)imidazole-4-carboxamide  (cytosol)
   Genes: 1185660.4.peg.495 and 1185660.4.peg.495

142. IMDHT
   H2O + 2-Isopropylmaleate <=> 3-Carboxy-3-hydroxy-4-methylpentanoate  (cytosol)
   Genes: 1185660.4.peg.3286 or (unknown gene and 1185660.4.peg.3286)

143. IMDHT_3c2hmp
   H2O + 2-Isopropylmaleate <=> 3-Carboxy-2-hydroxy-4-methylpentanoate  (cytosol)
   Genes: 1185660.4.peg.3286 or (unknown gene and 1185660.4.peg.3286)

144. MGC
   Hydroxymethylglutaryl CoA C27H39N7O20P3S <=> H2O + 3-Methylglutaconyl-CoA  (cytosol)
   Genes: 1185660.4.peg.1900 or 1185660.4.peg.1900

145. MNXR15262
   ADP C10H12N5O10P2 + Phosphate + MNXM1263 <=> ATP C10H12N5O13P3 + CoA + 3-Hydroxypropanoate  (cytosol)
   Genes: 1185660.4.peg.1539

146. MNXR160
   H2O + MNXM1263 <=> H+ + CoA + 3-Hydroxypropanoate  (cytosol)
   Genes: 1185660.4.peg.1539

147. MNXR15642
   2 H+ + NADH + MNXM2480 <=> NAD+ + MNXM2566  (cytosol)
   Genes: 1185660.4.peg.337

148. MNXR7594
   2 H+ + NADPH + MNXM2480 <=> NADP+ + MNXM2566  (cytosol)
   Genes: 1185660.4.peg.337

149. MNXR15867
   H+ + O2 + NADPH + 2-Octaprenylphenol => H2O + NADP+ + 2-Octaprenyl-6-hydroxyphenol  (cytosol)
   Genes: 1185660.4.peg.1278 or 1185660.4.peg.1781 or 1185660.4.peg.224

150. MNXR1587
   H2O + Dihydropteroate <=> 4-Aminobenzoate + 6-hydroxymethyl dihydropterin  (cytosol)
   Genes: 1185660.4.peg.1775

151. MNXR17296
   2 H+ + NADH + MNXM1120 <=> NAD+ + H2O + MNXM2283  (cytosol)
   Genes: 1185660.4.peg.974

152. MNXR17297
   2 H+ + NADPH + MNXM1120 <=> H2O + NADP+ + MNXM2283  (cytosol)
   Genes: 1185660.4.peg.974

153. MNXR18214
   H+ + NADPH + Betaine aldehyde <=> NADP+ + Choline C5H14NO  (cytosol)
   Genes: 1185660.4.peg.180 or 1185660.4.peg.29 or 1185660.4.peg.2389 or 1185660.4.peg.3115 or 1185660.4.peg.3035

154. MNXR2062
   NAD+ + MNXM1051 <=> H+ + NADH + S-Formylglutathione  (cytosol)
   Genes: 1185660.4.peg.677 or 1185660.4.peg.676 or 1185660.4.peg.767

155. MNXR8605
   NADP+ + MNXM1051 <=> H+ + NADPH + S-Formylglutathione  (cytosol)
   Genes: 1185660.4.peg.676 or 1185660.4.peg.677 or 1185660.4.peg.767

156. MNXR27634
   NADP+ + MNXM10217 <=> H+ + NADPH + MNXM10219  (cytosol)
   Genes: 1185660.4.peg.3578 or 1185660.4.peg.409 or 1185660.4.peg.401 or 1185660.4.peg.1143 or 1185660.4.peg.4522 or 1185660.4.peg.3753 or 1185660.4.peg.1112

157. MNXR27635
   MNXM10217 => H2O + MNXM8149  (cytosol)
   Genes: unknown gene

158. MNXR27636
   H+ + NADPH + MNXM8149 => NADP+ + MNXM8147  (cytosol)
   Genes: 1185660.4.peg.375

159. 4-methyl-hexanoyl-ACP:malonyl-[acyl-carrier-protein] C-acyltransferase (decarboxylating) (rxn05363_c0), EC 2.3.1.0
   Malonyl-[acyl-carrier protein] + MNXM8147 => CO2 + ACP + MNXM10370  (cytosol)
   Genes: (1185660.4.peg.2283 or 1185660.4.peg.1140) and 1185660.4.peg.1145

160. MNXR53357
   H+ + CoA + MNXM9860 <=> ACP + 2-Methylbutanoyl-CoA  (cytosol)
   Genes: 1185660.4.peg.1142

161. MNXR79601
   O2 + 2 2-Methylbutanoyl-CoA => 2 H2O + 2 Trans-2-Methylbut-2-enoyl-CoA  (cytosol)
   Genes: 1185660.4.peg.2776 or 1185660.4.peg.1419

162. MNXR80058
   2-Methylbutanoyl-CoA + Dihydrolipoamide C8H17NOS2 <=> H+ + CoA + MNXM5588  (cytosol)
   Genes: 1185660.4.peg.412

163. MNXR80309
   Lipoamide C8H15NOS2 + 2-Methyl-1-hydroxybutyl-ThPP <=> H+ + Thiamine diphosphate + MNXM5588  (cytosol)
   Genes: 1185660.4.peg.415 and 1185660.4.peg.414

164. MNXR70375
   H+ + Thiamine diphosphate + 2-Oxoglutarate => CO2 + MNXM3480  (cytosol)
   Genes: 1185660.4.peg.1389

165. MNXR79613
   Lipoamide C8H15NOS2 + MNXM3480 <=> Thiamine diphosphate + S Succinyldihydrolipoamide C12H20NO4S2  (cytosol)
   Genes: 1185660.4.peg.1389

166. MNXR80308
   H+ + Thiamine diphosphate + MNXM114147 => CO2 + 2-Methyl-1-hydroxybutyl-ThPP  (cytosol)
   Genes: 1185660.4.peg.415 and 1185660.4.peg.414

167. MNXR53358
   2 H+ + CoA + MNXM11926 <=> ACP + Isovaleryl-CoA  (cytosol)
   Genes: 1185660.4.peg.1142

168. MNXR53361
   3 H+ + CoA + MNXM8022 <=> ACP + MNXM5742  (cytosol)
   Genes: 1185660.4.peg.1142

169. MNXR53363
   3 H+ + CoA + MNXM8026 <=> ACP + MNXM5741  (cytosol)
   Genes: 1185660.4.peg.1142

170. MNXR53366
   CoA + Myristoyl-ACP (n-C14:0ACP) <=> ACP + Tetradecanoyl-CoA (n-C14:0CoA)  (cytosol)
   Genes: 1185660.4.peg.1142

171. MNXR27638
   NADP+ + MNXM10368 <=> H+ + NADPH + MNXM10370  (cytosol)
   Genes: 1185660.4.peg.3753 or 1185660.4.peg.1112 or 1185660.4.peg.3578 or 1185660.4.peg.409 or 1185660.4.peg.401 or 1185660.4.peg.1143 or 1185660.4.peg.4522

172. MNXR27639
   MNXM10368 => H2O + MNXM8197  (cytosol)
   Genes: unknown gene

173. MNXR27640
   H+ + NADPH + MNXM8197 => NADP+ + MNXM8195  (cytosol)
   Genes: 1185660.4.peg.375

174. 6-methyl-octanoyl-ACP:malonyl-[acyl-carrier-protein] C-acyltransferase (decarboxylating) (rxn05367_c0), EC 2.3.1.0
   Malonyl-[acyl-carrier protein] + MNXM8195 => CO2 + ACP + MNXM10448  (cytosol)
   Genes: 1185660.4.peg.1145 and (1185660.4.peg.1140 or 1185660.4.peg.2283)

175. MNXR27642
   NADP+ + MNXM10446 <=> H+ + NADPH + MNXM10448  (cytosol)
   Genes: 1185660.4.peg.3578 or 1185660.4.peg.409 or 1185660.4.peg.401 or 1185660.4.peg.4522 or 1185660.4.peg.1143 or 1185660.4.peg.1112 or 1185660.4.peg.3753

176. MNXR27643
   MNXM10446 => H2O + MNXM8220  (cytosol)
   Genes: unknown gene

177. MNXR27644
   H+ + NADPH + MNXM8220 => NADP+ + MNXM8218  (cytosol)
   Genes: 1185660.4.peg.375

178. 8-methyl-decanoyl-ACP:malonyl-[acyl-carrier-protein] C-acyltransferase (decarboxylating) (rxn05371_c0), EC 2.3.1.0
   Malonyl-[acyl-carrier protein] + MNXM8218 => CO2 + ACP + MNXM9655  (cytosol)
   Genes: 1185660.4.peg.1145 and (1185660.4.peg.1140 or 1185660.4.peg.2283)

179. MNXR27646
   H+ + NADPH + MNXM9655 <=> NADP+ + MNXM9653  (cytosol)
   Genes: 1185660.4.peg.409 or 1185660.4.peg.401 or 1185660.4.peg.1143 or 1185660.4.peg.4522 or 1185660.4.peg.3578 or 1185660.4.peg.3753 or 1185660.4.peg.1112

180. MNXR27647
   MNXM9653 => H2O + MNXM8004  (cytosol)
   Genes: unknown gene

181. MNXR27648
   H+ + NADPH + MNXM8004 => NADP+ + MNXM8003  (cytosol)
   Genes: 1185660.4.peg.375

182. 10-methyl-dodecanoyl-ACP:malonyl-[acyl-carrier-protein] C-acyltransferase (decarboxylating) (rxn05375_c0), EC 2.3.1.0
   Malonyl-[acyl-carrier protein] + MNXM8003 => CO2 + ACP + MNXM9684  (cytosol)
   Genes: 1185660.4.peg.1145 and (1185660.4.peg.1140 or 1185660.4.peg.2283)

183. MNXR27650
   H+ + NADPH + MNXM9684 <=> NADP+ + MNXM9682  (cytosol)
   Genes: 1185660.4.peg.4522 or 1185660.4.peg.1143 or 1185660.4.peg.401 or 1185660.4.peg.409 or 1185660.4.peg.3578 or 1185660.4.peg.1112 or 1185660.4.peg.3753

184. MNXR27651
   MNXM9682 => H2O + MNXM8015  (cytosol)
   Genes: unknown gene

185. MNXR27652
   H+ + NADPH + MNXM8015 => NADP+ + MNXM6636  (cytosol)
   Genes: 1185660.4.peg.375

186. 12-methyl-tetra-decanoyl-ACP:malonyl-[acyl-carrier-protein] C-acyltransferase (decarboxylating) (rxn05379_c0), EC 2.3.1.0
   Malonyl-[acyl-carrier protein] + MNXM6636 => CO2 + ACP + MNXM9700  (cytosol)
   Genes: (1185660.4.peg.1140 or 1185660.4.peg.2283) and 1185660.4.peg.1145

187. MNXR27654
   H+ + NADPH + MNXM9700 <=> NADP+ + MNXM9698  (cytosol)
   Genes: 1185660.4.peg.1143 or 1185660.4.peg.4522 or 1185660.4.peg.409 or 1185660.4.peg.401 or 1185660.4.peg.3578 or 1185660.4.peg.3753 or 1185660.4.peg.1112

188. MNXR27655
   MNXM9698 => H2O + MNXM8024  (cytosol)
   Genes: unknown gene

189. MNXR27656
   H+ + NADPH + MNXM8024 => NADP+ + MNXM8022  (cytosol)
   Genes: 1185660.4.peg.375

190. MNXR27659
   NADP+ + MNXM10326 <=> H+ + NADPH + MNXM10327  (cytosol)
   Genes: 1185660.4.peg.401 or 1185660.4.peg.409 or 1185660.4.peg.4522 or 1185660.4.peg.1143 or 1185660.4.peg.3578 or 1185660.4.peg.1112 or 1185660.4.peg.3753

191. MNXR27660
   MNXM10326 => H2O + MNXM8176  (cytosol)
   Genes: unknown gene

192. MNXR27661
   H+ + NADPH + MNXM8176 => NADP+ + MNXM8175  (cytosol)
   Genes: 1185660.4.peg.375

193. 5-methyl-hexanoyl-ACP:malonyl-[acyl-carrier-protein] C-acyltransferase (decarboxylating) (rxn05388_c0), EC 2.3.1.0
   Malonyl-[acyl-carrier protein] + MNXM8175 => CO2 + ACP + MNXM10423  (cytosol)
   Genes: (1185660.4.peg.1140 or 1185660.4.peg.2283) and 1185660.4.peg.1145

194. MNXR27663
   NADP+ + MNXM10422 <=> H+ + NADPH + MNXM10423  (cytosol)
   Genes: 1185660.4.peg.3578 or 1185660.4.peg.1143 or 1185660.4.peg.4522 or 1185660.4.peg.409 or 1185660.4.peg.401 or 1185660.4.peg.1112 or 1185660.4.peg.3753

195. MNXR27664
   MNXM10422 => H2O + MNXM8210  (cytosol)
   Genes: unknown gene

196. MNXR27665
   H+ + NADPH + MNXM8210 => NADP+ + MNXM8209  (cytosol)
   Genes: 1185660.4.peg.375

197. 7-methyl-octanoyl-ACP:malonyl-[acyl-carrier-protein] C-acyltransferase (decarboxylating) (rxn05392_c0), EC 2.3.1.0
   Malonyl-[acyl-carrier protein] + MNXM8209 => CO2 + ACP + MNXM10475  (cytosol)
   Genes: (1185660.4.peg.2283 or 1185660.4.peg.1140) and 1185660.4.peg.1145

198. MNXR27667
   NADP+ + MNXM10474 <=> H+ + NADPH + MNXM10475  (cytosol)
   Genes: 1185660.4.peg.3578 or 1185660.4.peg.409 or 1185660.4.peg.401 or 1185660.4.peg.1143 or 1185660.4.peg.4522 or 1185660.4.peg.1112 or 1185660.4.peg.3753

199. MNXR27668
   MNXM10474 => H2O + MNXM8226  (cytosol)
   Genes: unknown gene

200. MNXR27669
   H+ + NADPH + MNXM8226 => NADP+ + MNXM8225  (cytosol)
   Genes: 1185660.4.peg.375

201. 9-methyl-decanoyl-ACP:malonyl-[acyl-carrier-protein] C-acyltransferase (decarboxylating) (rxn05396_c0), EC 2.3.1.0
   Malonyl-[acyl-carrier protein] + MNXM8225 => CO2 + ACP + MNXM9671  (cytosol)
   Genes: 1185660.4.peg.1145 and (1185660.4.peg.1140 or 1185660.4.peg.2283)

202. MNXR27671
   H+ + NADPH + MNXM9671 <=> NADP+ + MNXM9670  (cytosol)
   Genes: 1185660.4.peg.1112 or 1185660.4.peg.3753 or 1185660.4.peg.3578 or 1185660.4.peg.401 or 1185660.4.peg.409 or 1185660.4.peg.4522 or 1185660.4.peg.1143

203. MNXR27672
   MNXM9670 => H2O + MNXM8011  (cytosol)
   Genes: unknown gene

204. MNXR27673
   H+ + NADPH + MNXM8011 => NADP+ + MNXM8010  (cytosol)
   Genes: 1185660.4.peg.375

205. 11-methyl-dodecanoyl-ACP:malonyl-[acyl-carrier-protein] C-acyltransferase (decarboxylating) (rxn05400_c0), EC 2.3.1.0
   Malonyl-[acyl-carrier protein] + MNXM8010 => CO2 + ACP + MNXM9695  (cytosol)
   Genes: 1185660.4.peg.1145 and (1185660.4.peg.1140 or 1185660.4.peg.2283)

206. MNXR27675
   H+ + NADPH + MNXM9695 <=> NADP+ + MNXM9694  (cytosol)
   Genes: 1185660.4.peg.3753 or 1185660.4.peg.1112 or 1185660.4.peg.3578 or 1185660.4.peg.4522 or 1185660.4.peg.1143 or 1185660.4.peg.409 or 1185660.4.peg.401

207. MNXR27676
   MNXM9694 => H2O + MNXM8019  (cytosol)
   Genes: unknown gene

208. MNXR27677
   H+ + NADPH + MNXM8019 => NADP+ + MNXM6644  (cytosol)
   Genes: 1185660.4.peg.375

209. 13-methyl-tetra-decanoyl-ACP:malonyl-[acyl-carrier-protein] C-acyltransferase (decarboxylating) (rxn05404_c0), EC 2.3.1.0
   Malonyl-[acyl-carrier protein] + MNXM6644 => CO2 + ACP + MNXM9707  (cytosol)
   Genes: (1185660.4.peg.1140 or 1185660.4.peg.2283) and 1185660.4.peg.1145

210. MNXR27679
   H+ + NADPH + MNXM9707 <=> NADP+ + MNXM9706  (cytosol)
   Genes: 1185660.4.peg.3753 or 1185660.4.peg.1112 or 1185660.4.peg.401 or 1185660.4.peg.409 or 1185660.4.peg.4522 or 1185660.4.peg.1143 or 1185660.4.peg.3578

211. MNXR27680
   MNXM9706 => H2O + MNXM8027  (cytosol)
   Genes: unknown gene

212. MNXR27681
   H+ + NADPH + MNXM8027 => NADP+ + MNXM8026  (cytosol)
   Genes: 1185660.4.peg.375

213. MNXR2832
   ATP C10H12N5O13P3 + Glycine + Gamma-L-Glutamyl-L-cysteine => H+ + ADP C10H12N5O10P2 + Phosphate + MNXM57  (cytosol)
   Genes: 1185660.4.peg.2826

214. MNXR31648
   H2O + MNXM57 <=> L-Glutamate + Cys Gly C5H10N2O3S  (cytosol)
   Genes: 1185660.4.peg.302 or 1185660.4.peg.3279 or 1185660.4.peg.2166

215. AOOA
   L-Glutamate + 3-(Imidazol-4-yl)-2-oxopropyl phosphate <=> 2-Oxoglutarate + L-Histidinol phosphate  (cytosol)
   Genes: unknown gene and 1185660.4.peg.1874

216. MNXR32524
   L-Glutamate + 2-Hydroxy-3-(4-hydroxyphenyl)propenoate <=> 2-Oxoglutarate + L-Tyrosine  (cytosol)
   Genes: (1185660.4.peg.3324 or 1185660.4.peg.655) or (1185660.4.peg.1874 and unknown gene)

217. MNXR79548
   L-Glutamate + MNXM114147 <=> 2-Oxoglutarate + L-Isoleucine  (cytosol)
   Genes: 1185660.4.peg.953

218. MNXR93748
   H+ + NADH + Ammonium + MNXM114147 <=> NAD+ + H2O + L-Isoleucine  (cytosol)
   Genes: 1185660.4.peg.1583

219. MNXR28722
   H2O + MNXM11392 => H+ + Phosphate + MNXM5129  (cytosol)
   Genes: unknown gene

220. MNXR80556
   2 MNXM5129 <=> Glycerol + MNXM6297  (cytosol)
   Genes: 1185660.4.peg.3980 or 1185660.4.peg.9 or 1185660.4.peg.4173 or 1185660.4.peg.4257

221. MNXR80557
   2 MNXM5124 <=> Glycerol + MNXM6175  (cytosol)
   Genes: 1185660.4.peg.9 or 1185660.4.peg.3980 or 1185660.4.peg.4257 or 1185660.4.peg.4173

222. MNXR28723
   H2O + MNXM11358 => H+ + Phosphate + MNXM5124  (cytosol)
   Genes: unknown gene

223. MNXR35657
   H+ + NADPH + MNXM1289 <=> NADP+ + Isocitrate  (cytosol)
   Genes: 1185660.4.peg.3634

224. MNXR40622
   Ornithine + 4 Guanidinobutanoate C5H11N3O2 <=> 4-Aminobutanoate + L-Arginine  (cytosol)
   Genes: 1185660.4.peg.933

225. MNXR4403
   NADP+ + Prephenate => CO2 + 2-Hydroxy-3-(4-hydroxyphenyl)propenoate + NADPH  (cytosol)
   Genes: 1185660.4.peg.1377

226. MNXR5314
   H2O + UDP-2,3-bis(3-hydroxytetradecanoyl)glucosamine => 2 H+ + LipidX HP + UMP C9H11N2O9P  (cytosol)
   Genes: 1185660.4.peg.1066

227. MNXR5404
   H+ + MNXM1289 => CO2 + 2-Oxoglutarate  (cytosol)
   Genes: 1185660.4.peg.3634

228. MNXR58824
   ATP C10H12N5O13P3 + D-Glycero-D-manno-heptose 7-phosphate => H+ + ADP C10H12N5O10P2 + MNXM1736  (cytosol)
   Genes: unknown gene

229. MNXR2786
   H2O + MNXM1736 => Phosphate + D-Glycero-D-manno-heptose 1-phosphate  (cytosol)
   Genes: unknown gene

230. MNXR60025
   O2 + NADPH + 2-Octaprenyl-3-methyl-6-methoxy-1,4-benzoquinone => H2O + NADP+ + MNXM5555  (cytosol)
   Genes: 1185660.4.peg.459 or 1185660.4.peg.902

231. MNXR6494
   (R)-3-Hydroxybutyryl-CoA <=> (S)-3-Hydroxybutanoyl-CoA  (cytosol)
   Genes: 1185660.4.peg.1548 or 1185660.4.peg.1548

232. MNXR6970
   2 H+ + NADPH + Ferulate <=> H2O + NADP+ + Coniferyl aldehyde  (cytosol)
   Genes: 1185660.4.peg.974

233. MNXR71850
   CO2 + Phosphoenolpyruvate + IDP C10H11N4O11P2 <=> Oxaloacetate + ITP C10H11N4O14P3  (cytosol)
   Genes: 1185660.4.peg.3790

234. MNXR7459
   NADH + 2 Iron (Fe3+) <=> H+ + NAD+ + 2 Fe2+  (cytosol)
   Genes: 1185660.4.peg.2856

235. MNXR79704
   (R)-2,3-Dihydroxy-3-methylpentanoate => H2O + MNXM114147  (cytosol)
   Genes: 1185660.4.peg.392

236. MNXR79878
   ATP C10H12N5O13P3 + Bicarbonate + 5-amino-1-(5-phospho-D-ribosyl)imidazole => H+ + ADP C10H12N5O10P2 + Phosphate + 5-amino-1-(5-phospho-D-ribosyl)imidazole-4-carboxylate  (cytosol)
   Genes: 1185660.4.peg.2586 and 1185660.4.peg.2585

237. MNXR80382
   H+ + H2O + MNXM114214 => Octadecanoate (n-C18:0) + Sn-Glycero-3-phosphoethanolamine  (cytosol)
   Genes: 1185660.4.peg.477

238. MNXR80794
   O2 + 2-Octaprenyl-6-methoxyphenol => H2O + 2-Octaprenyl-6-methoxy-1,4-benzoquinone  (cytosol)
   Genes: 1185660.4.peg.901

239. MNXR84631
   2 H+ + NADH + MNXM5008 <=> NAD+ + H2O + MNXM4381  (cytosol)
   Genes: 1185660.4.peg.2630

240. MNXR85287
   2 H+ + NADPH + MNXM5008 <=> H2O + NADP+ + MNXM4381  (cytosol)
   Genes: 1185660.4.peg.2630

241. MNXR85460
   H+ + Adenosyl cobinamide phosphate + GDP C10H12N5O11P2 <=> GTP C10H12N5O14P3 + Adenosyl cobinamide  (cytosol)
   Genes: 1185660.4.peg.2927

242. MNXR87148
   H+ + ADP C10H12N5O10P2 + N-Acetyl-D-glucosamine 6-phosphate <=> ATP C10H12N5O13P3 + N-Acetyl-D-glucosamine  (cytosol)
   Genes: 1185660.4.peg.2797 or 1185660.4.peg.2853

243. ATP:N-acetyl-D-glucosamine 1-phosphotransferase (rxn13990_c0), EC 2.7.1.162
   H+ + ADP C10H12N5O10P2 + N-Acetyl-D-glucosamine 1-phosphate <=> ATP C10H12N5O13P3 + N-Acetyl-D-glucosamine  (cytosol)
   Genes: 1185660.4.peg.1095

244. MNXR93624
   H2O + Trehalose <=> 2 D-Glucose  (cytosol)
   Genes: 1185660.4.peg.609

245. MNXR93798
   H2O + Maltopentaose <=> D-Glucose + Maltotetraose  (cytosol)
   Genes: 1185660.4.peg.1837

246. MNXR93844
   H2O + Maltoheptaose <=> D-Glucose + MNXM46033  (cytosol)
   Genes: 1185660.4.peg.1837

247. MNXR93845
   D-Glucose + Maltopentaose <=> H2O + MNXM46033  (cytosol)
   Genes: 1185660.4.peg.1837

248. MNXR94164
   D-Glucose + Maltopentaose <=> Maltose C12H22O11 + Maltotetraose  (cytosol)
   Genes: 1185660.4.peg.396

249. MNXR94165
   D-Glucose + Maltohexaose <=> Maltose C12H22O11 + Maltopentaose  (cytosol)
   Genes: 1185660.4.peg.396

250. MNXR94166
   Maltose C12H22O11 + Maltohexaose <=> D-Glucose + Maltoheptaose  (cytosol)
   Genes: 1185660.4.peg.396

251. MNXR93704
   H+ + NADH + Ammonium + 4-Methyl-2-oxopentanoate <=> NAD+ + H2O + L-Leucine  (cytosol)
   Genes: 1185660.4.peg.1583

252. MNXR93715
   H+ + 3-Methyl-2-oxobutanoate + NADH + Ammonium <=> NAD+ + H2O + L-Valine  (cytosol)
   Genes: 1185660.4.peg.1583

253. MNXR93746
   H+ + H2O + Guanosine <=> Ammonium + Xanthosine  (cytosol)
   Genes: 1185660.4.peg.1879

254. MNXR93945
   H+ + NADH + Ammonium + MNXM265 <=> NAD+ + H2O + MNXM42008  (cytosol)
   Genes: 1185660.4.peg.1583

255. MNXR93946
   H+ + NADPH + Ammonium + MNXM265 <=> H2O + NADP+ + MNXM42008  (cytosol)
   Genes: 1185660.4.peg.1583

256. MNXR94267
   3 H+ + Kdo-phospho-heptosyl-phospho-heptosyl-heptosyl-kdo2-lipidA + DTDP-L-rhamnose => DTDP C10H13N2O11P2 + MNXM92389  (cytosol)
   Genes: unknown gene

257. MNXR94192
   UDPglucose + MNXM92389 => 5 H+ + UDP C9H11N2O12P2 + Glucosyl-inner core oligosaccharide lipid A  (cytosol)
   Genes: unknown gene

258. MNXR94325
   H+ + NADP+ + DTDP C10H13N2O11P2 <=> NAD+ + DTTP C10H13N2O14P3  (cytosol)
   Genes: 1185660.4.peg.1451

259. MNXR94332
   Palmitoyl-CoA (n-C16:0CoA) + 1-hexadecanoyl-sn-glycerol 3-phosphate => H+ + CoA + 1,2-dihexadecanoyl-sn-glycerol 3-phosphate  (cytosol)
   Genes: 1185660.4.peg.487 or 1185660.4.peg.176 or 1185660.4.peg.502

260. MPPM
   D-Mannose 6-phosphate <=> D-Mannose 1-phosphate  (cytosol)
   Genes: 1185660.4.peg.3788 or 1185660.4.peg.3416

261. 4-methyl-3-oxo-hexanoyl-ACP:malonyl-[acyl-carrier-protein] C-acyltransferase (decarboxylating) (rxn05359_c0), EC 2.3.1.0
   Malonyl-[acyl-carrier protein] + MNXM9860 => CO2 + ACP + MNXM10219  (cytosol)
   Genes: 1185660.4.peg.1145 and (1185660.4.peg.1140 or 1185660.4.peg.2283)

262. 3-methylbutanoyl-ACP:malonyl-[acyl-carrier-protein] C-acyltransferase (decarboxylating) (rxn05384_c0), EC 2.3.1.0
   Malonyl-[acyl-carrier protein] + MNXM11926 => CO2 + ACP + MNXM10327  (cytosol)
   Genes: 1185660.4.peg.1145 and (1185660.4.peg.2283 or 1185660.4.peg.1140)